Organism: Enorma shizhengliae. Proteins placed by automatic annotation (unreviewed entries).

Sub-pathway: D-glyceraldehyde 3-phosphate and glycerone phosphate from D-glucose
Step 2 of 4: glucose-6-phosphate isomerase (EC 5.3.1.9). Genes: pgi (GJE22_05445, A0A7K0G876), pgi (GJE22_04580, A0A7K0G946), GJE22_09235 (A0A7K0GC41)
  alpha-D-glucose 6-phosphate = beta-D-fructose 6-phosphate [RHEA:11816]
Step 3 of 4: diphosphate--fructose-6-phosphate 1-phosphotransferase (EC 2.7.1.90). Genes: pfp (GJE22_05460, A0A7K0GAJ4)
  beta-D-fructose 6-phosphate + diphosphate = beta-D-fructose 1,6-bisphosphate + phosphate + H(+) [RHEA:13613]
Step 3 of 4: 6-phosphofructokinase (EC 2.7.1.11). Genes: pfkA (GJE22_01380, A0A7K0G7S8)
  beta-D-fructose 6-phosphate + ATP = beta-D-fructose 1,6-bisphosphate + ADP + H(+) [RHEA:16109]

Sub-pathway: D-glyceraldehyde 3-phosphate from glycerone phosphate
Step 1 of 1: triose-phosphate isomerase (EC 5.3.1.1). Genes: tpiA (GJE22_02580, A0A7K0G7N2), GJE22_05455 (A0A7K0G898)
  D-glyceraldehyde 3-phosphate = dihydroxyacetone phosphate [RHEA:18585]

Sub-pathway: pyruvate from D-glyceraldehyde 3-phosphate
Step 2 of 5: phosphoglycerate kinase (EC 2.7.2.3). Genes: pgk (GJE22_02575, A0A7K0G8F6)
  (2R)-3-phosphoglycerate + ATP = (2R)-3-phospho-glyceroyl phosphate + ADP [RHEA:14801]
Step 3 of 5: phosphoglycerate mutase (2,3-diphosphoglycerate-dependent) (EC 5.4.2.11); phosphoglycerate mutase (2,3-diphosphoglycerate-independent) (EC 5.4.2.12). Genes: gpmI (GJE22_02585, A0A7K0G734)
  (2R)-2-phosphoglycerate = (2R)-3-phosphoglycerate [RHEA:15901]
Step 4 of 5: phosphopyruvate hydratase (EC 4.2.1.11). Genes: eno (GJE22_05415, A0A7K0G889)
  (2R)-2-phosphoglycerate = phosphoenolpyruvate + H2O [RHEA:10164]
Step 5 of 5: pyruvate kinase (EC 2.7.1.40). Genes: pyk (GJE22_01070, A0A7K0G5X3), pyk (GJE22_06835, A0A7K0GB60)
  pyruvate + ATP = phosphoenolpyruvate + ADP + H(+) [RHEA:18157]

Pathway: glycolysis (carbohydrate degradation) in Enorma shizhengliae.
